Organism: Geobacillus kaustophilus HTA426, genome GCF_000009785.1 (Bacilli); 1 of 33 orthologous groups of one pathway present.

- Rpl7Ae, Ribosomal protein L7Ae (RNA K-turn-binding protein) (COG1358): GK_RS00855 (WP_011229615.1, 82 aa), GK_RS06755 (WP_011230762.1, 102 aa)
Not found in this genome: RPP1A (COG2058), RPL13 (COG4352), RPL14A (COG2163), RPL15A (COG1632), RPL18A (COG1727), RPL19A (COG2147), RPL20A (COG2157), RPL21A (COG2139), RPL24A (COG2075), RPL30E (COG1911), RPL31A (COG2097), Rpl32e (COG1717), RPL34A (COG2174), Rpl35A (COG2451), RPL43A (COG1997), RPL37A (COG2126), RPL39 (COG2167), RPL40A (COG1552), RPL42A (COG1631), RPS3A (COG1890), RPS4A (COG1471), RPS6A (COG2125), RPS8A (COG2007), RPS17A (COG1383), RPS19A (COG2238), RPS24A (COG2004), RPS25 (COG4901), RPS26B (COG4830), RPS27ae (COG1998), RPS27A (COG2051), RPS28A (COG2053), RPS30 (COG4919)

Pathway or system: Archaeal ribosomal proteins.
